# Protein modification > cysteine disulfide formation > endoplasmic reticulum > protein disulfide isomerase (PDI-M)

Organism: Fragaria vesca
Source: MapMan bin assignment (PLAZA 5.0)

Genes assigned to this bin (1):
- FvH4_6g41940

Identifier: 18.12.1.2
Parent bin: Protein modification > cysteine disulfide formation > endoplasmic reticulum
